Cytoskeleton organisation > actin and tubulin folding > post-CCT Tubulin folding pathway > tubulin folding cofactor (ARL2)
Lupinus albus, MapMan bin assignment (PLAZA 5.0)

Identifier: 20.3.3.2
Parent bin: Cytoskeleton organisation > actin and tubulin folding > post-CCT Tubulin folding pathway

Genes assigned to this bin (1):
- Lalb_Chr09g0333501
